A KEGG organism pathway
Organism: Chlorobium phaeobacteroides BS1 (Prokaryotes > Bacteria > Chlorobiota > Chlorobium)
Projected from a reference pathway through KEGG orthologs, so not all of it need apply to this organism.

Reaction sequence 1
(1) L-Glutamate => N-Acetyl-L-glutamate. Acetyl-CoA + L-Glutamate <=> CoA + N-Acetyl-L-glutamate (R00259, EC 2.3.1.1). Catalysed by amino-acid N-acetyltransferase: Cphamn1_2308; glutamate N-acetyltransferase / amino-acid N-acetyltransferase: Cphamn1_1336.
(2) N-Acetyl-L-glutamate => N-Acetyl-L-glutamate 5-phosphate. ATP + N-Acetyl-L-glutamate <=> ADP + N-Acetyl-L-glutamate 5-phosphate (R02649, EC 2.7.2.8). Catalysed by acetylglutamate kinase: Cphamn1_1335.
(3) N-Acetyl-L-glutamate 5-phosphate => N-Acetyl-L-glutamate 5-semialdehyde. N-Acetyl-L-glutamate 5-semialdehyde + Orthophosphate + NADP+ <=> N-Acetyl-L-glutamate 5-phosphate + NADPH + H+ (R03443, EC 1.2.1.38). Catalysed by N-acetyl-gamma-glutamyl-phosphate reductase: Cphamn1_1337.
(4) N-Acetyl-L-glutamate 5-semialdehyde => N-Acetylornithine. N-Acetylornithine + 2-Oxoglutarate <=> N-Acetyl-L-glutamate 5-semialdehyde + L-Glutamate (R02283, EC 2.6.1.11). Catalysed by acetylornithine/N-succinyldiaminopimelate aminotransferase: Cphamn1_0638.
(5) N-Acetylornithine <=> L-Ornithine. N-Acetylornithine + L-Glutamate <=> L-Ornithine + N-Acetyl-L-glutamate (R02282, EC 2.3.1.35). Catalysed by glutamate N-acetyltransferase / amino-acid N-acetyltransferase: Cphamn1_1336.

Reaction sequence 2
(1) Carbamoyl phosphate + L-Ornithine => L-Citrulline. Carbamoyl phosphate + L-Ornithine <=> Orthophosphate + L-Citrulline (R01398, EC 2.1.3.3). Catalysed by ornithine carbamoyltransferase: Cphamn1_1334.
(2) L-Citrulline + L-Aspartate => N-(L-Arginino)succinate. ATP + L-Citrulline + L-Aspartate <=> AMP + Diphosphate + N-(L-Arginino)succinate (R01954, EC 6.3.4.5). Catalysed by argininosuccinate synthase: Cphamn1_1332.
(3) N-(L-Arginino)succinate => L-Arginine + Fumarate. N-(L-Arginino)succinate <=> Fumarate + L-Arginine (R01086, EC 4.3.2.1). Catalysed by argininosuccinate lyase: Cphamn1_1327.

Reaction sequence 3 (genes listed for only part of it)
(1) Ammonia => L-Glutamine. ATP + L-Glutamate + Ammonia <=> ADP + Orthophosphate + L-Glutamine (R00253, EC 6.3.1.2). Catalysed by glutamine synthetase: Cphamn1_0953.
(2) L-Glutamine => Carbamoyl phosphate. 2 ATP + L-Glutamine + HCO3- + H2O <=> 2 ADP + Orthophosphate + L-Glutamate + Carbamoyl phosphate (R00575, EC 6.3.5.5). Catalysed by carbamoyl-phosphate synthase large subunit: Cphamn1_0534, Cphamn1_0628; carbamoyl-phosphate synthase small subunit: Cphamn1_2349.
(3) Carbamoyl phosphate => L-Citrulline. Reaction R01398 (Cphamn1_1334), as in step 1 of reaction sequence 2.
(4) L-Citrulline => N-(L-Arginino)succinate. Reaction R01954 (Cphamn1_1332), as in step 2 of reaction sequence 2.
(5) N-(L-Arginino)succinate => L-Arginine. Reaction R01086 (Cphamn1_1327), as in step 3 of reaction sequence 2.
(6) L-Arginine => CO2 + Ammonia. Reaction R13308. No gene is listed for this step.

Further reactions
  L-Glutamine => Ammonia. L-Glutamine + H2O <=> L-Glutamate + Ammonia (R00256, EC 3.5.1.2, 6.3.5.5). Catalysed by carbamoyl-phosphate synthase large subunit: Cphamn1_0534, Cphamn1_0628; carbamoyl-phosphate synthase small subunit: Cphamn1_2349; phosphoribosylformylglycinamidine synthase subunit PurQ / glutaminase: Cphamn1_1011.
  2-Oxoglutarate => L-Glutamate. L-Alanine + 2-Oxoglutarate <=> Pyruvate + L-Glutamate (R00258, EC 2.6.1.2). Catalysed by alanine-synthesizing transaminase: Cphamn1_1781.
  2-Oxoglutarate => L-Glutamate. L-Aspartate + 2-Oxoglutarate <=> Oxaloacetate + L-Glutamate (R00355, EC 2.6.1.1). Catalysed by aspartate aminotransferase: Cphamn1_1110.

Compounds on the reference map, across all species
CO2; Ammonia; L-Glutamate; 2-Oxoglutarate; L-Aspartate; L-Arginine; L-Glutamine; L-Ornithine; Urea; Fumarate; Carbamoyl phosphate; L-Citrulline; N-Acetylornithine; N-Acetyl-L-glutamate; Urea-1-carboxylate; N-Acetyl-L-glutamate 5-semialdehyde; N-(L-Arginino)succinate; N-Acetyl-L-glutamate 5-phosphate; N-Acetyl-L-citrulline; LysW-L-glutamate; LysW-L-glutamyl 5-phosphate; LysW-L-glutamate 5-semialdehyde; LysW-L-ornithine

Name of this pathway: Arginine biosynthesis - Chlorobium phaeobacteroides BS1
KEGG pathway cpb00220
Class: Metabolism > Amino acid metabolism

Modules complete in this genome
  Ornithine biosynthesis, glutamate => ornithine (M00028)
  Arginine biosynthesis, ornithine => arginine (M00844)

Related pathways
  Citrate cycle (TCA cycle); Pyrimidine metabolism; Alanine, aspartate and glutamate metabolism; Arginine and proline metabolism; D-Amino acid metabolism; Nitrogen metabolism
